Organism: Quercus suber

Inferred computationally, by protein orthology, from the curated rice pathway; names of forms and residue numbers follow that pathway's proteins.

Steps in order:

Step 1: L-canaline+carbamoyl-phosphate->O-ureidohomoserine+phosphate
Reaction: L-canaline + CAP -> O-ureidohomoserine + Pi
Location: cytosol
Catalysed by: Homologues of aspartate carbamoyltransferase (LOC_OS08G15030.1), ornithine carbamoyltransferase activity (EC 2.1.3.3)
Where:
  CAP = carbamoyl phosphate(2-)
  Homologues of aspartate carbamoyltransferase (LOC_OS08G15030.1) = any of gene-CFP56_70167, gene-CFP56_43380, gene-CFP56_28158, gene-CFP56_43381
Next: step 2

Step 2: O-ureidohomoserine+L-aspartate+ATP->canavaninosuccinate+AMP+diphosphate
Reaction: O-ureidohomoserine + L-Asp + ATP -> canavaninosuccinate + AMP + PPi
Location: cytosol
Catalysed by: gene-CFP56_61722, argininosuccinate synthase activity (EC 6.3.4.5)
Where:
  L-Asp = L-aspartate(1-)

Participating genes (5): gene-CFP56_28158, gene-CFP56_43380, gene-CFP56_43381, gene-CFP56_61722, gene-CFP56_70167

Name of the pathway: Canavanine biosynthesis
Plant Reactome R-QSU-1119444; GO: amino acid biosynthetic process (GO:0008652)

Part of: Amino acid biosynthesis